L-tyrosine biosynthesis in Loigolactobacillus bifermentans DSM 20003

Class: Amino-acid biosynthesis. Proteins placed by automatic annotation (unreviewed entries).

Sub-pathway: (4-hydroxyphenyl)pyruvate from prephenate (NAD(+) route)
Step 1 of 1: prephenate dehydrogenase (EC 1.3.1.12). Genes: FC07_GL003011 (A0A0R1H2S2)
  prephenate + NAD(+) = 3-(4-hydroxyphenyl)pyruvate + CO2 + NADH [RHEA:13869]
